Organism: Holospora undulata HU1. Proteins placed by automatic annotation (unreviewed entries).

Sub-pathway: UDP from UMP (UMPK route)
Step 1 of 1: UMP kinase (EC 2.7.4.22). Genes: K737_300974 (A0A061JHB5)
  UMP + ATP = UDP + ADP [RHEA:24400]

Sub-pathway: CTP from UDP
Step 2 of 2: CTP synthase (glutamine hydrolyzing) (EC 6.3.4.2). Genes: K737_300552 (A0A061JHT2)
  UTP + L-glutamine + ATP + H2O = CTP + L-glutamate + ADP + phosphate + 2 H(+) [RHEA:26426]

Pathway: CTP biosynthesis via de novo pathway (pyrimidine metabolism) in Holospora undulata HU1.
